Carbon fixation in photosynthetic organisms - Shewanella baltica OS195
KEGG pathway sbn00710
Organism: Shewanella baltica OS195 (Prokaryotes > Bacteria > other Gammaproteobacteria > Shewanella)
The steps and any description are KEGG's general ones. This genome's genes are matched to them by orthology.
Class: Metabolism > Energy metabolism

[CAM (Crassulacean acid metabolism), dark (module M00168, complete in this genome)]
1. Phosphoenolpyruvate + CO2 => Oxaloacetate. Orthophosphate + Oxaloacetate <=> H2O + Phosphoenolpyruvate + CO2 (R00345, EC 4.1.1.31). Catalysed by phosphoenolpyruvate carboxylase: Sbal195_4214.
2. Oxaloacetate => (S)-Malate. (S)-Malate + NAD+ <=> Oxaloacetate + NADH + H+ (R00342, EC 1.1.1.37). Catalysed by malate dehydrogenase: Sbal195_3809.

[Reductive pentose phosphate cycle (Calvin cycle) (module M00165, partly present)]
1. CO2 + D-Ribulose 1,5-bisphosphate => 3-Phospho-D-glycerate. Reaction R00024. No gene is listed for this step.
2. 3-Phospho-D-glycerate => 3-Phospho-D-glyceroyl phosphate. ATP + 3-Phospho-D-glycerate <=> ADP + 3-Phospho-D-glyceroyl phosphate (R01512, EC 2.7.2.3). Catalysed by phosphoglycerate kinase: Sbal195_3657.
3. 3-Phospho-D-glyceroyl phosphate => D-Glyceraldehyde 3-phosphate. D-Glyceraldehyde 3-phosphate + Orthophosphate + NAD+ <=> 3-Phospho-D-glyceroyl phosphate + NADH + H+ (R01061, EC 1.2.1.12). Catalysed by glyceraldehyde 3-phosphate dehydrogenase (phosphorylating): Sbal195_2203, Sbal195_2205.
4. D-Glyceraldehyde 3-phosphate <=> Glycerone phosphate (R01015, EC 5.3.1.1). Catalysed by triosephosphate isomerase (TIM): Sbal195_3421.
5. D-Glyceraldehyde 3-phosphate + Glycerone phosphate => D-Fructose 1,6-bisphosphate. D-Fructose 1,6-bisphosphate <=> Glycerone phosphate + D-Glyceraldehyde 3-phosphate (R01068, EC 4.1.2.13). Catalysed by fructose-bisphosphate aldolase, class II: Sbal195_3656.
6. D-Fructose 1,6-bisphosphate => D-Fructose 6-phosphate. D-Fructose 1,6-bisphosphate + H2O <=> D-Fructose 6-phosphate + Orthophosphate (R00762, EC 3.1.3.11). Catalysed by fructose-1,6-bisphosphatase I: Sbal195_3844.
7. D-Fructose 6-phosphate + D-Glyceraldehyde 3-phosphate <=> D-Erythrose 4-phosphate + D-Xylulose 5-phosphate (R01067, EC 2.2.1.1). Catalysed by transketolase: Sbal195_3659.
8. D-Erythrose 4-phosphate + Glycerone phosphate => Sedoheptulose 1,7-bisphosphate. Sedoheptulose 1,7-bisphosphate <=> Glycerone phosphate + D-Erythrose 4-phosphate (R01829, EC 4.1.2.13). Catalysed by fructose-bisphosphate aldolase, class II: Sbal195_3656.
9. From the product of step 7: D-Erythrose 4-phosphate + D-Fructose 6-phosphate => Sedoheptulose 7-phosphate + D-Glyceraldehyde 3-phosphate. Sedoheptulose 7-phosphate + D-Glyceraldehyde 3-phosphate <=> D-Erythrose 4-phosphate + D-Fructose 6-phosphate (R08575, EC 2.2.1.2). Catalysed by transaldolase: Sbal195_1145.
10. From the product of step 8: Sedoheptulose 1,7-bisphosphate => Sedoheptulose 7-phosphate. Reaction R01845. No gene is listed for this step.
11. Sedoheptulose 7-phosphate + D-Glyceraldehyde 3-phosphate <=> D-Ribose 5-phosphate + D-Xylulose 5-phosphate (R01641, EC 2.2.1.1). Catalysed by transketolase: Sbal195_3659.
12. D-Ribose 5-phosphate <=> D-Ribulose 5-phosphate (R01056, EC 5.3.1.6). Catalysed by ribose 5-phosphate isomerase A: Sbal195_3514.
13. From the product of step 11: D-Xylulose 5-phosphate => D-Ribulose 5-phosphate. D-Ribulose 5-phosphate <=> D-Xylulose 5-phosphate (R01529, EC 5.1.3.1). Catalysed by ribulose-phosphate 3-epimerase: Sbal195_4195.
14. D-Ribulose 5-phosphate => D-Ribulose 1,5-bisphosphate. ATP + D-Ribulose 5-phosphate <=> ADP + D-Ribulose 1,5-bisphosphate (R01523, EC 2.7.1.19). Catalysed by phosphoribulokinase: Sbal195_0888.

[Further reactions]
Oxaloacetate => Phosphoenolpyruvate. ATP + Oxaloacetate <=> ADP + Phosphoenolpyruvate + CO2 (R00341, EC 4.1.1.49). Catalysed by phosphoenolpyruvate carboxykinase (ATP): Sbal195_0149.
(S)-Malate <=> Pyruvate + CO2. (S)-Malate + NADP+ <=> Pyruvate + CO2 + NADPH + H+ (R00216, EC 1.1.1.40). Catalysed by malate dehydrogenase (oxaloacetate-decarboxylating)(NADP+): Sbal195_0499.

[Modules complete in this genome]
CAM (Crassulacean acid metabolism), dark (M00168)
